A KEGG organism pathway
Organism: Stenotrophomonas sp. KCTC 12332 (Prokaryotes > Bacteria > other Gammaproteobacteria > Stenotrophomonas)
Genes are placed on KEGG's reference pathway by orthology. The organism may not use every step.

Interactions and regulation (reference wiring, genes placed by orthology):
Key: -> activation, -| inhibition, => induced expression, =| repressed expression, --- binding, -+- dissociation, ..> indirect effect, -/- lost interaction, ... state change.
Sulfate/Thiosulfate is linked to the complex of AXG53_13240 [cysA] + cysW + AXG53_13250 [cysU] (relation type not given)
Orthophosphate is linked to the complex of AXG53_03070 [pstB]/AXG53_08155 [pstB] + AXG53_03065 [pstA]/AXG53_08150 [pstA] + AXG53_03060 [pstC]/AXG53_08145 [pstC] + AXG53_03050 [pstS]/AXG53_03055 [pstS]/AXG53_08140 [pstS] (relation type not given)
Lipopolysaccharide is linked to the complex of AXG53_14945 [wzt] + AXG53_14950 [wzm] (relation type not given)
Sodium cation is linked to the complex of AXG53_18945 [natA] + AXG53_18950 [natB] (relation type not given)
Fe3+ is linked to the complex of AXG53_01775 [afuB] + AXG53_01780 [afuA]/AXG53_13900 [afuA] (relation type not given)
Lipoprotein is linked to the complex of AXG53_01915 [lolD] + AXG53_01920 [lolC_E_F] (relation type not given)
Putrescine is linked to the complex of AXG53_02865 [potI] + potG + AXG53_02880 [potF] + AXG53_02870 [potH] (relation type not given)
Lipopolysaccharide is linked to the complex of AXG53_12365 [lptB] + AXG53_14740 [lptG] + AXG53_14745 [lptF] (relation type not given)
Heme is linked to the complex of AXG53_02085 [ccmA] + AXG53_02090 [ccmB] + AXG53_02130 [ccmC] (relation type not given)
Maltose/Maltodextrin is linked to ugpC (relation type not given)
Galactose oligosaccharide/Cyclomaltodextrin/Maltodextrin is linked to ugpC (relation type not given)
Melibiose/Raffinose/Isomaltotriose is linked to ugpC (relation type not given)
Mannitol/D-Sorbitol is linked to ugpC (relation type not given)
D-Methionine is linked to the complex of AXG53_06815 [metN] + AXG53_06810 [metI] + AXG53_06805 [metQ] (relation type not given)
Sucrose/Maltose/alpha,alpha-Trehalose is linked to ugpC (relation type not given)
Cellobiose is linked to ugpC (relation type not given)
alpha-1,5-L-Arabinobiose/alpha-1,5-L-Arabinotriose/alpha-1,5-L-Arabinotetraose is linked to ugpC (relation type not given)
Chitobiose is linked to ugpC (relation type not given)
Phospholipid is linked to the complex of AXG53_14815 [mlaF]/AXG53_18030 [mlaF] + AXG53_14810 [mlaE]/AXG53_18025 [mlaE] + AXG53_18015 [mlaC] + AXG53_14820 [mlaD]/AXG53_18020 [mlaD] + AXG53_18010 [mlaB] (relation type not given)
D-Glucose/D-Mannose is linked to ugpC (relation type not given)

Genes:
AXG53_13255: sulfate transporter subunit [K23163]
AXG53_13250: sulfate/thiosulfate transporter subunit [K02046]
cysW (AXG53_13245): sulfate/thiosulfate transporter permease subunit [K02047]
AXG53_13240: sulfate ABC transporter ATP-binding protein [K02045; EC 7.3.2.3]
AXG53_01780: iron ABC transporter substrate-binding protein [K02012]
AXG53_13900: ABC transporter substrate-binding protein [K02012]
AXG53_01775: iron ABC transporter permease [K02011]
AXG53_02880: spermidine/putrescine ABC transporter substrate-binding protein [K11073]
AXG53_02865: spermidine/putrescine ABC transporter permease [K11074]
AXG53_02870: spermidine/putrescine ABC transporter permease [K11075]
potG (AXG53_02875): putrescine transporter ATP-binding subunit [K11076; EC 7.6.2.16]
ugpC (AXG53_01960): glycerol-3-phosphate transporter ATP-binding subunit [K10112; EC 7.5.2.-]
AXG53_18015: organic solvent ABC transporter [K07323]
AXG53_14820: ABC transporter substrate-binding protein [K02067]
AXG53_18020: outer membrane lipid asymmetry maintenance protein MlaD [K02067]
AXG53_14810: ABC transporter permease [K02066]
AXG53_18025: ABC transporter permease [K02066]
AXG53_18010: anti-sigma B factor antagonist [K07122]
AXG53_14815: ABC transporter ATP-binding protein [K02065]
AXG53_18030: ABC transporter ATP-binding protein [K02065]
AXG53_03050: phosphate ABC transporter substrate-binding protein [K02040]
AXG53_03055: phosphate-binding protein [K02040]
AXG53_08140: protein sphX [K02040]
AXG53_03060: phosphate ABC transporter permease [K02037]
AXG53_08145: phosphate ABC transporter permease [K02037]
AXG53_03065: phosphate ABC transporter permease [K02038]
AXG53_08150: phosphate ABC transporter permease [K02038]
AXG53_03070: phosphate ABC transporter ATP-binding protein [K02036; EC 7.3.2.1]
AXG53_08155: phosphate import ATP-binding protein PstB [K02036; EC 7.3.2.1]
AXG53_06805: methionine ABC transporter substrate-binding protein [K02073]
AXG53_06810: metal ABC transporter permease [K02072]
AXG53_06815: methionine ABC transporter ATP-binding protein [K02071]
AXG53_14950: sugar ABC transporter permease [K09690]
AXG53_14945: ABC transporter [K09691; EC 7.5.2.14]
AXG53_18950: sodium ABC transporter permease [K09696]
AXG53_18945: ABC transporter ATP-binding protein [K09697; EC 7.2.2.4]
AXG53_01920: cell division protein FtsX [K09808]
AXG53_01915: lipoprotein ABC transporter ATP-binding protein [K09810; EC 7.6.2.-]
AXG53_02130: heme ABC transporter permease [K02195]
AXG53_02090: heme ABC transporter permease [K02194]
AXG53_02085: heme ABC transporter ATP-binding protein CcmA [K02193; EC 7.6.2.5]
AXG53_14745: LPS export ABC transporter permease LptF [K07091]
AXG53_14740: LPS export ABC transporter permease LptG [K11720]
AXG53_12365: LPS export ABC transporter ATP-binding protein [K06861; EC 7.5.2.5]
AXG53_07660: cell division protein FtsX [K09811]
AXG53_07665: cell division ATP-binding protein FtsE [K09812]
AXG53_10545: lipid A export permease/ATP-binding protein MsbA [K11085; EC 7.5.2.6]
AXG53_03465: multidrug ABC transporter ATP-binding protein [K18893]
AXG53_02185: ABC transporter ATP-binding protein [K16012]
AXG53_02190: ABC transporter ATP-binding protein [K16013]

Name of this pathway: ABC transporters - Stenotrophomonas sp. KCTC 12332
KEGG pathway stek02010
Class: Environmental Information Processing > Membrane transport
